Pathway: Ribosome biogenesis in eukaryotes - Pandoraea faecigallinarum
KEGG pathway pfg03008
Organism: Pandoraea faecigallinarum (Prokaryotes > Bacteria > Betaproteobacteria > Pandoraea)
The steps and any description are KEGG's general ones. This genome's genes are matched to them by orthology.
Class: Genetic Information Processing > Translation

Genes
- AB870_07055: ribonuclease III [K03685; EC 3.1.26.3]
- AB870_19175: oligoribonuclease [K13288; EC 3.1.-.-]
